EMBL GEMs Melioribacter roseus P3M 2: Purine and Pyrimidine Biosynthesis
Organism: Melioribacter roseus P3M 2
22 reactions and 22 genes.
The model file names no subsystems; reactions are grouped by the subsystem or pathway that their identifiers have in BiGG, VMH, KEGG or MetaCyc, so a group may be only a fragment of its pathway.

- L-Aspartate + GTP + IMP → N6-(1,2-Dicarboxyethyl)-AMP + GDP + 2 H+ + Phosphate in the cytosol. Adenylosuccinate synthase (EC 6.3.4.4), encoded by WP_014856518.1.
- N6-(1,2-Dicarboxyethyl)-AMP ⇌ AMP + Fumarate in the cytosol. Adenylsuccinate lyase (EC 4.3.2.2), encoded by WP_014857355.1.
- (S)-2-[5-Amino-1-(5-phospho-D-ribosyl)imidazole-4-carboxamido]succinate ⇌ 5-Amino-1-(5-Phospho-D-ribosyl)imidazole-4-carboxamide + Fumarate in the cytosol. Adenylosuccinate lyase (EC 4.3.2.2), encoded by WP_014857355.1.
- 10-Formyltetrahydrofolate + 5-Amino-1-(5-Phospho-D-ribosyl)imidazole-4-carboxamide ⇌ 5-Formamido-1-(5-phospho-D-ribosyl)imidazole-4-carboxamide + 5,6,7,8-Tetrahydrofolate in the cytosol. Phosphoribosylaminoimidazolecarboxamide formyltransferase (EC 2.1.2.3), encoded by WP_014857481.1.
- H2O + IMP ⇌ 5-Formamido-1-(5-phospho-D-ribosyl)imidazole-4-carboxamide in the cytosol. IMP cyclohydrolase (EC 3.5.4.10), encoded by WP_014857481.1.
- 10-Formyltetrahydrofolate + N1-(5-Phospho-D-ribosyl)glycinamide ⇌ N2-Formyl-N1-(5-phospho-D-ribosyl)glycinamide + H+ + 5,6,7,8-Tetrahydrofolate in the cytosol. Phosphoribosylglycinamide formyltransferase (EC 2.1.2.2), encoded by WP_014857482.1.
- ATP + N2-Formyl-N1-(5-phospho-D-ribosyl)glycinamide + L-Glutamine + H2O → ADP + 2-(Formamido)-N1-(5-phospho-D-ribosyl)acetamidine + L-Glutamate + H+ + Phosphate in the cytosol. Phosphoribosylformylglycinamidine synthase (EC 6.3.5.3), encoded by WP_014856303.1 or WP_041356703.1.
- ATP + 2-(Formamido)-N1-(5-phospho-D-ribosyl)acetamidine → ADP + 5-amino-1-(5-phospho-D-ribosyl)imidazole + 2 H+ + Phosphate in the cytosol. Phosphoribosylaminoimidazole synthase (EC 6.3.3.1), encoded by WP_014856127.1.
- L-Aspartate + Carbamoyl phosphate → N-Carbamoyl-L-aspartate + H+ + Phosphate in the cytosol. Aspartate carbamoyltransferase (EC 2.1.3.2), encoded by WP_014855017.1 or WP_014856008.1.
- (S)-Dihydroorotate + H2O ⇌ N-Carbamoyl-L-aspartate + H+ in the cytosol. Dihydroorotase (EC 3.5.2.3), encoded by WP_014855016.1 or WP_014856008.1.
- ATP + L-Glutamine + H2O + UTP → ADP + CTP + L-Glutamate + 2 H+ + Phosphate in the cytosol. CTP synthase (glutamine) (EC 6.3.4.2), encoded by WP_041356137.1.
- (S)-Dihydroorotate + Menaquinone 8 → Menaquinol 8 + Orotate in the cytosol. Dihydroorotic acid (menaquinone-8), encoded by WP_014854695.1 and WP_014854696.1.
- Orotidine 5'-phosphate + Diphosphate ⇌ Orotate + 5-Phospho-alpha-D-ribose 1-diphosphate in the cytosol. Orotate phosphoribosyltransferase (EC 2.4.2.10), encoded by WP_014857130.1.
- L-Glutamine + H2O + 5-Phospho-alpha-D-ribose 1-diphosphate → L-Glutamate + Diphosphate + 5-Phospho-beta-D-ribosylamine in the cytosol. Glutamine phosphoribosyldiphosphate amidotransferase (EC 2.4.2.14), encoded by WP_014856967.1 or WP_014857175.1.
- ATP + Glycine + 5-Phospho-beta-D-ribosylamine ⇌ ADP + N1-(5-Phospho-D-ribosyl)glycinamide + H+ + Phosphate in the cytosol. Phosphoribosylglycinamide synthase (EC 6.3.4.13), encoded by WP_014857101.1.
- (S)-Dihydroorotate + O2 → Hydrogen peroxide + Orotate in the cytosol. Dihydoorotic acid dehydrogenase  irreversible (EC 1.3.99.11), encoded by WP_014854695.1 and WP_014854696.1.
- H2O + IMP + NAD+ → H+ + NADH + Xanthosine 5'-phosphate in the cytosol. IMP dehydrogenase (EC 1.1.1.205), encoded by WP_014857099.1.
- ATP + Ammonium + Xanthosine 5'-phosphate → AMP + GMP + 2 H+ + Diphosphate in the cytosol. GMP synthase (EC 6.3.5.2), encoded by WP_014856955.1.
- DATP + GMP ⇌ DADP + GDP in the cytosol. Guanylate kinase  GMPdATP (EC 2.7.4.8), encoded by WP_014856363.1.
- ATP + L-Glutamine + H2O + Xanthosine 5'-phosphate → AMP + L-Glutamate + GMP + 2 H+ + Diphosphate in the cytosol. GMP synthase (EC 6.3.5.2), encoded by WP_014856955.1.
- H+ + Orotidine 5'-phosphate → CO2 + UMP in the cytosol. Orotidine-5'-phosphate decarboxylase (EC 4.1.1.23), encoded by WP_014857474.1.
- 5-amino-1-(5-phospho-D-ribosyl)imidazole-4-carboxylate + L-Aspartate + ATP → (S)-2-[5-Amino-1-(5-phospho-D-ribosyl)imidazole-4-carboxamido]succinate + ADP + H+ + Phosphate in the cytosol. Phosphoribosylaminoimidazolesuccinocarboxamide synthase (EC 6.3.2.6), encoded by WP_014857090.1.